Citric acid cycle in Natranaerovirga pectinivora DSM 24629
Subsystem of AGORA2 Natranaerovirga pectinivora DSM 24629, a genome-scale metabolic model of Natranaerovirga pectinivora DSM 24629, version 2.01. It holds 10 reactions and 6 genes.
Reactions are grouped by the subsystem they have in other AGORA2 strains.

1. aconitase (half-reaction A, Citrate hydro-lyase), EC 4.2.1.3
   Citrate ⇌ cis-Aconitate + H2O  (cytoplasm)
   Genes: unknown gene and Natranaerovirga_pectinivora_DSM_24629__.RAST.CDS.2605

2. aconitase (half-reaction B, Isocitrate hydro-lyase), EC 4.2.1.3
   cis-Aconitate + H2O ⇌ Isocitrate  (cytoplasm)
   Genes: Natranaerovirga_pectinivora_DSM_24629__.RAST.CDS.2605 and unknown gene

3. isocitrate dehydrogenase NAD, EC 1.1.1.41
   Isocitrate + NAD+ ⇌ 2-Oxoglutarate + CO2 + NADH  (cytoplasm)
   Genes: Natranaerovirga_pectinivora_DSM_24629__.RAST.CDS.1038

4. Oxaloacetate synthase, reversible, EC 2.3.3.1, 2.3.3.3, 4.1.3.7
   Citrate + CoA + H+ ⇌ Acetyl-CoA + H2O + Oxaloacetate  (cytoplasm)
   Genes: Natranaerovirga_pectinivora_DSM_24629__.RAST.CDS.1130

5. succinate dehyrdogenase, EC 1.3.99.1
   FADH2 + Ubiquinone-8 ⇌ FAD + Ubiquinol-8  (cytoplasm)

6. fumarate reductase, EC 1.3.99.1
   Fumarate + Menaquinol 8 → Menaquinone 8 + Succinate  (cytoplasm)

7. succinate dehydrogenase, EC 1.3.5.2
   FAD + Succinate ⇌ FADH2 + Fumarate  (cytoplasm)

8. fumarate reductase, EC 1.3.99.1
   2-Demethylmenaquinol 8 + Fumarate → 2-Demethylmenaquinone 8 + Succinate  (cytoplasm)

9. fumarate reductase, EC 1.3.99.1
   Fumarate + Ubiquinol-8 → Ubiquinone-8 + Succinate  (cytoplasm)

10. Fumarase, EC 4.2.1.2
   Fumarate + H2O ⇌ L-malate  (cytoplasm)
   Genes: Natranaerovirga_pectinivora_DSM_24629__.RAST.CDS.2610 or Natranaerovirga_pectinivora_DSM_24629__.RAST.CDS.2611 or Natranaerovirga_pectinivora_DSM_24629__.RAST.CDS.1462

Genes: Natranaerovirga_pectinivora_DSM_24629__.RAST.CDS.2605, Natranaerovirga_pectinivora_DSM_24629__.RAST.CDS.2610, Natranaerovirga_pectinivora_DSM_24629__.RAST.CDS.2611, Natranaerovirga_pectinivora_DSM_24629__.RAST.CDS.1462, Natranaerovirga_pectinivora_DSM_24629__.RAST.CDS.1038, Natranaerovirga_pectinivora_DSM_24629__.RAST.CDS.1130